# One carbon pool by folate - Microbacterium paludicola
KEGG pathway mpal00670
Organism: Microbacterium paludicola (Prokaryotes > Bacteria > Actinomycetota > Microbacterium)
Projected from a reference pathway through KEGG orthologs, so not all of it need apply to this organism.
Class: Metabolism > Metabolism of cofactors and vitamins

C1-unit interconversion, prokaryotes (module M00140, partly present)
(1) Tetrahydrofolate <=> 5,10-Methylenetetrahydrofolate. 5,10-Methylenetetrahydrofolate + Glycine + H2O <=> Tetrahydrofolate + L-Serine (R00945, EC 2.1.2.1). Catalysed by glycine hydroxymethyltransferase: BO218_14575.
(2) 5,10-Methylenetetrahydrofolate <=> 5,10-Methenyltetrahydrofolate. 5,10-Methylenetetrahydrofolate + NADP+ <=> 5,10-Methenyltetrahydrofolate + NADPH (R01220, EC 1.5.1.5). Catalysed by methylenetetrahydrofolate dehydrogenase (NADP+) / methenyltetrahydrofolate cyclohydrolase: BO218_14580.
(3) 5,10-Methenyltetrahydrofolate <=> 10-Formyltetrahydrofolate. 5,10-Methenyltetrahydrofolate + H2O <=> 10-Formyltetrahydrofolate + H+ (R01655, EC 3.5.4.9). Catalysed by methylenetetrahydrofolate dehydrogenase (NADP+) / methenyltetrahydrofolate cyclohydrolase: BO218_14580.
(4) 10-Formyltetrahydrofolate <=> Tetrahydrofolate. Reaction R00943. No gene is listed for this step.

Further reactions
Tetrahydrofolate <=> 5,10-Methylenetetrahydrofolate. [Protein]-S8-aminomethyldihydrolipoyllysine + Tetrahydrofolate <=> Dihydrolipoylprotein + 5,10-Methylenetetrahydrofolate + Ammonia (R04125, EC 2.1.2.10). Catalysed by glycine cleavage system T protein (aminomethyltransferase): BO218_02180.
5,10-Methylenetetrahydrofolate <=> Tetrahydrofolate. 5,10-Methylenetetrahydrofolate + dUMP + NADPH + H+ <=> Tetrahydrofolate + dTMP + NADP+ (R06613, EC 2.1.1.148). Catalysed by thymidylate synthase (FAD): BO218_05965.
5,10-Methenyltetrahydrofolate => Folinic acid. Folinic acid <=> 5,10-Methenyltetrahydrofolate + H2O (R02300, EC 2.1.2.10). Catalysed by glycine cleavage system T protein (aminomethyltransferase): BO218_02180.
Folinic acid => 5,10-Methenyltetrahydrofolate. ATP + Folinic acid + H+ <=> ADP + Orthophosphate + 5,10-Methenyltetrahydrofolate (R02301, EC 6.3.3.2). Catalysed by 5-formyltetrahydrofolate cyclo-ligase: BO218_01240.
5,10-Methenyltetrahydrofolate => Tetrahydrofolate. 5'-Phosphoribosylglycinamide + 5,10-Methenyltetrahydrofolate + H2O <=> 5'-Phosphoribosyl-N-formylglycinamide + Tetrahydrofolate (R04326, EC 2.1.2.2). Catalysed by phosphoribosylglycinamide formyltransferase 1: BO218_14405.
10-Formyltetrahydrofolate => Tetrahydrofolate. 10-Formyltetrahydrofolate + H2O <=> Formate + Tetrahydrofolate (R00944, EC 3.5.1.10). Catalysed by formyltetrahydrofolate deformylase: BO218_08930.
10-Formyltetrahydrofolate => Tetrahydrofolate. L-Methionyl-tRNA + 10-Formyltetrahydrofolate <=> Tetrahydrofolate + N-Formylmethionyl-tRNA (R03940, EC 2.1.2.9). Catalysed by methionyl-tRNA formyltransferase: BO218_02525.
10-Formyltetrahydrofolate <=> Tetrahydrofolate. 10-Formyltetrahydrofolate + 5'-Phosphoribosylglycinamide <=> Tetrahydrofolate + 5'-Phosphoribosyl-N-formylglycinamide (R04325, EC 2.1.2.2). Catalysed by phosphoribosylglycinamide formyltransferase 1: BO218_14405.
10-Formyltetrahydrofolate <=> Tetrahydrofolate. 10-Formyltetrahydrofolate + 1-(5'-Phosphoribosyl)-5-amino-4-imidazolecarboxamide <=> Tetrahydrofolate + 1-(5'-Phosphoribosyl)-5-formamido-4-imidazolecarboxamide (R04560, EC 2.1.2.3). Catalysed by phosphoribosylaminoimidazolecarboxamide formyltransferase / IMP cyclohydrolase: BO218_14410.

Modules complete in this genome
Glycine cleavage system (M00621)
